Pathway: Inflammatory mediator regulation of TRP channels - Macaca thibetana thibetana (Pere David's macaque)
KEGG pathway mthb04750
Organism: Macaca thibetana thibetana (Pere David's macaque) (Eukaryotes > Animals > Mammals > Primates)
The steps and any description are KEGG's general ones. This genome's genes are matched to them by orthology.
Class: Organismal Systems > Sensory system

Interactions and regulation (reference wiring, genes placed by orthology):
Key: -> activation, -| inhibition, => induced expression, =| repressed expression, --- binding, -+- dissociation, ..> indirect effect, -/- lost interaction, ... state change.
Prostaglandin E2 -> PTGER2/PTGER4
PTGER2/PTGER4 -> 126929358 [GNAS]/126929369 [GNAS]
126929358 [GNAS]/126929369 [GNAS] -> ADCY1 group (ADCY1, ADCY2, ADCY3, ADCY4, ADCY5, ADCY6, ADCY7, ADCY8, ADCY9)
ADCY1 group -> 3',5'-Cyclic AMP
3',5'-Cyclic AMP -> PRKACG/PRKACA/PRKACB
PRKACG/PRKACA/PRKACB -> TRPV1 (phosphorylation)
PRKACG/PRKACA/PRKACB -> TRPV4 (indirect effect)
PRKACG/PRKACA/PRKACB -| TRPM8 (indirect effect)
Serotonin -> HTR2B/HTR2A/HTR2C
HTR2B/HTR2A/HTR2C -> GNAQ
GNAQ -> PLA2G4C group (PLA2G4C, PLA2G4A, PLA2G4D, PLA2G4F, PLA2G4E, PLA2G4B, PLA2G6); PLCB3 group (PLCB3, PLCB2, PLCB1, PLCB4)
PLA2G4C group -> Arachidonate
PLCB3 group -> D-myo-Inositol 1,4,5-trisphosphate; Diacylglycerol
D-myo-Inositol 1,4,5-trisphosphate -> ITPR1/ITPR2/ITPR3
Diacylglycerol -> PRKCE
PRKCE -> PPP1CC/PPP1CB/PPP1CA; TRPV1
PRKCE -> TRPA1 (phosphorylation)
PPP1CC/PPP1CB/PPP1CA -| TRPM8 (dephosphorylation)
KNG1 -> BDKRB1/BDKRB2
BDKRB1/BDKRB2 -> GNAQ
PLA2G4C group -> Arachidonate/(5Z,7E,9E,14Z,17Z)-Icosapentaenoate; Lysophospholipid
Arachidonate/(5Z,7E,9E,14Z,17Z)-Icosapentaenoate -| TRPM8
Lysophospholipid -> TRPM8
5,6-EET/8,9-EET -> TRPV4
F2RL1 -> GNAQ
Diacylglycerol -> PRKCA group (PRKCA, PRKCB, PRKCG, PRKCD, PRKCE, PRKCH, PRKCQ)
PRKCA group -> TRPV4 (phosphorylation)
Histamine -> HRH1
HRH1 -> GNAQ
ATP -> P2RY2
P2RY2 -> GNAQ
Calcium cation -> PRKCE; TRPA1
12(S)-HPETE -> TRPV1
H+ -> TRPV1; ASIC1 group (ASIC1, ASIC2, ASIC3, ASIC4, ASIC5)
Calcium cation -> TRPV1; CALM2 group (CALM2, CALM3, CALML6, CALML4, CALM1, CALML5, CALML3, 126951481 [CALM], 126961592 [CALM])
CALM2 group -> CAMK2B group (CAMK2B, CAMK2D, CAMK2A, CAMK2G)
CAMK2B group -> TRPV1 (phosphorylation)
Capsaicin -> TRPV1
12(S)-HPETE/15(S)-HPETE/5(S)-HETE -> TRPV1
Phorbol -> TRPV4
IL1B -> IL1R1/IL1RAP
IL1R1/IL1RAP -> MAP2K3/MAP2K6 (indirect effect)
MAP2K3/MAP2K6 -> MAPK11 group (MAPK11, MAPK12, MAPK13, MAPK14, MAPK10, MAPK9, MAPK8)
MAPK11 group -> TRPV1 (indirect effect)
Resiniferatoxin -> TRPV1
N-Arachidonyldopamine -> TRPV1
Anandamide -> TRPV1
Ethanol -> TRPV1
IGF1 -> TRPV2
(-)-Menthol -> TRPM8
Icilin -> TRPM8
1,8-Cineole -> TRPM8
Cinnamaldehyde -> TRPA1
Allyl isothiocyanate -> TRPA1
Allicin -> TRPA1
NGF -> NTRK1
NTRK1 -> PLCG1/PLCG2; PIK3CA group (PIK3CA, PIK3CB, PIK3CD, PIK3R2, PIK3R1, PIK3R3)
PIK3CA group -> PRKCD
PRKCD -> SRC
SRC -> TRPV1 (phosphorylation)
TRPV1 -> TRPV1 (indirect effect)
PLCG1/PLCG2 -> Diacylglycerol; D-myo-Inositol 1,4,5-trisphosphate
PRKCE -> TRPV1 (phosphorylation)
(+)-Camphor/(-)-Camphor -> TRPV3
2-Aminoethyl diphenylborinate -> TRPV3
Icilin -> TRPA1

Genes:
126939687: arachidonate 12-lipoxygenase [K00458; EC 1.13.11.31]
ALOX12 (126939829): arachidonate 12-lipoxygenase [K00458; EC 1.13.11.31]
PIK3CA (126947557): phosphatidylinositol 4,5-bisphosphate 3-kinase catalytic subunit alpha isoform [K00922; EC 2.7.1.153]
PIK3CB (126948170): phosphatidylinositol 4,5-bisphosphate 3-kinase catalytic subunit beta isoform [K00922; EC 2.7.1.153]
PIK3CD (126952893): phosphatidylinositol 4,5-bisphosphate 3-kinase catalytic subunit delta isoform isoform X1 [K00922; EC 2.7.1.153]
PLCG1 (126963902): 1-phosphatidylinositol 4,5-bisphosphate phosphodiesterase gamma-1 isoform X1 [K01116; EC 3.1.4.11]
CALM2 (126934255): calmodulin-2 [K02183]
CALM3 (126943484): calmodulin-3 isoform X1 [K02183]
126951481: calmodulin-1-like [K02183]
CALML6 (126952282): calmodulin-like protein 6 [K02183]
CALML4 (126958173): LOW QUALITY PROTEIN: calmodulin-like protein 4 [K02183]
CALM1 (126959699): calmodulin-1 isoform X1 [K02183]
126961592: calmodulin-1-like [K02183]
CALML5 (126962311): calmodulin-like protein 5 [K02183]
CALML3 (126962328): calmodulin-like protein 3 [K02183]
NGF (126930848): beta-nerve growth factor [K02582]
PIK3R2 (126942202): phosphatidylinositol 3-kinase regulatory subunit beta isoform X1 [K02649]
PIK3R1 (126956531): phosphatidylinositol 3-kinase regulatory subunit alpha isoform X1 [K02649]
PIK3R3 (126961422): phosphatidylinositol 3-kinase regulatory subunit gamma isoform X1 [K02649]
PRKCA (126938340): protein kinase C alpha type isoform X1 [K02677; EC 2.7.11.13]
NTRK1 (126948042): neurotrophic tyrosine kinase receptor type 1 [K03176; EC 2.7.10.1]
KNG1 (126946400): kininogen-1 [K03898]
BDKRB1 (126959680): bradykinin receptor B1 [K03915]
BDKRB2 (126959675): bradykinin receptor B2 [K03916]
HRH1 (126949060): histamine receptor H1 [K04149]
HTR2B (126932372): 5-hydroxytryptamine receptor 2 [K04157]
HTR2A (126940435): 5-hydroxytryptamine receptor 2 [K04157]
HTR2C (126945525): 5-hydroxytryptamine receptor 2 [K04157]
F2RL1 (126957591): coagulation factor II (thrombin) receptor-like 1 [K04234]
PTGER2 (126958526): prostaglandin E2 receptor EP2 subtype isoform X1 [K04259]
PTGER4 (126956451): prostaglandin E2 receptor EP4 subtype isoform X1 [K04261]
P2RY2 (126935095): P2Y purinoceptor 2 [K04269]
PRKACG (126937647): cAMP-dependent protein kinase catalytic subunit gamma [K04345; EC 2.7.11.11]
PRKACA (126942437): cAMP-dependent protein kinase catalytic subunit alpha isoform X1 [K04345; EC 2.7.11.11]
PRKACB (126963591): cAMP-dependent protein kinase catalytic subunit beta isoform X1 [K04345; EC 2.7.11.11]
IL1R1 (126934234): interleukin-1 receptor type 1 [K04386]
MAP2K3 (126939044): mitogen-activated protein kinase kinase 3 [K04432; EC 2.7.12.2]
MAP2K6 (126939854): mitogen-activated protein kinase kinase 6 [K04433; EC 2.7.12.2]
MAPK10 (126954697): mitogen-activated protein kinase 8/9/10 (c-Jun N-terminal kinase) [K04440; EC 2.7.11.24]
MAPK9 (126956917): mitogen-activated protein kinase 8/9/10 (c-Jun N-terminal kinase) [K04440; EC 2.7.11.24]
MAPK8 (126963142): mitogen-activated protein kinase 8/9/10 (c-Jun N-terminal kinase) [K04440; EC 2.7.11.24]
MAPK11 (126929437): p38 MAP kinase [K04441; EC 2.7.11.24]
MAPK12 (126929447): p38 MAP kinase [K04441; EC 2.7.11.24]
MAPK13 (126952773): p38 MAP kinase [K04441; EC 2.7.11.24]
MAPK14 (126952775): p38 MAP kinase [K04441; EC 2.7.11.24]
CAMK2B (126950160): calcium/calmodulin-dependent protein kinase (CaM kinase) II [K04515; EC 2.7.11.17]
CAMK2D (126955622): calcium/calmodulin-dependent protein kinase (CaM kinase) II [K04515; EC 2.7.11.17]
CAMK2A (126956598): calcium/calmodulin-dependent protein kinase (CaM kinase) II [K04515; EC 2.7.11.17]
CAMK2G (126962427): calcium/calmodulin-dependent protein kinase (CaM kinase) II [K04515; EC 2.7.11.17]
IL1B (126933366): interleukin-1 beta [K04519]
126929358: guanine nucleotide-binding protein G(s) subunit alpha [K04632]
126929369: guanine nucleotide-binding protein G(s) subunit alpha [K04632]
GNAQ (126937577): guanine nucleotide-binding protein G(q) subunit alpha [K04634]
IL1RAP (126948023): interleukin 1 receptor accessory protein [K04723]
ASIC2 (126939579): acid-sensing ion channel 2 [K04828]
ASIC1 (126931015): acid-sensing ion channel 1 [K04829]
ASIC3 (126951644): acid-sensing ion channel 3 [K04830]
ASIC4 (126932992): acid-sensing ion channel 4 [K04831]
ASIC5 (126955077): acid-sensing ion channel 5 [K04832]
ITPR1 (126947659): inositol 1,4,5-trisphosphate receptor type 1 isoform X1 [K04958]
ITPR2 (126930046): inositol 1,4,5-triphosphate receptor type 2 [K04959]
ITPR3 (126952707): inositol 1,4,5-trisphosphate receptor type 3 [K04960]
TRPV2 (126938796): transient receptor potential cation channel subfamily V member 2 [K04971]
TRPV3 (126939970): transient receptor potential cation channel subfamily V member 3 [K04972]
TRPV4 (126931434): transient receptor potential cation channel subfamily V member 4 [K04973]
TRPM8 (126932039): transient receptor potential cation channel subfamily M member 8 [K04983]
TRPA1 (126961477): transient receptor potential cation channel subfamily A member 1 [K04984]
TRPV1 (126939938): transient receptor potential cation channel subfamily V member 1 [K05222]
IGF1 (126931779): insulin-like growth factor I isoform X1 [K05459]
SRC (126964210): proto-oncogene tyrosine-protein kinase Src isoform X1 [K05704; EC 2.7.10.2]
PLCB3 (126935554): 1-phosphatidylinositol 4,5-bisphosphate phosphodiesterase beta-3 [K05858; EC 3.1.4.11]
PLCB2 (126959796): 1-phosphatidylinositol 4,5-bisphosphate phosphodiesterase beta-2 isoform X1 [K05858; EC 3.1.4.11]
PLCB1 (126964414): 1-phosphatidylinositol 4,5-bisphosphate phosphodiesterase beta-1 isoform X1 [K05858; EC 3.1.4.11]
PLCB4 (126964415): 1-phosphatidylinositol 4,5-bisphosphate phosphodiesterase beta-4 isoform X1 [K05858; EC 3.1.4.11]
PLCG2 (126943961): 1-phosphatidylinositol 4,5-bisphosphate phosphodiesterase gamma-2 [K05859; EC 3.1.4.11]
PRKCD (126948783): novel protein kinase C delta type [K06068; EC 2.7.11.13]
PPP1CC (126931492): serine\/threonine-protein phosphatase PP1-gamma catalytic subunit [K06269; EC 3.1.3.16]
PPP1CB (126933834): serine\/threonine-protein phosphatase PP1-beta catalytic subunit [K06269; EC 3.1.3.16]
PPP1CA (126935389): serine\/threonine-protein phosphatase PP1-alpha catalytic subunit [K06269; EC 3.1.3.16]
126962035: cytochrome P450 family 2 subfamily C [K07413; EC 1.14.14.1]
126962036: cytochrome P450 family 2 subfamily C [K07413; EC 1.14.14.1]
126962785: cytochrome P450 family 2 subfamily J [K07418; EC 1.14.14.1, 1.14.14.73, 1.14.14.74, 1.14.14.75]
ADCY1 (126950155): adenylate cyclase 1 [K08041; EC 4.6.1.1]
ADCY2 (126956053): adenylate cyclase 2 [K08042; EC 4.6.1.1]
ADCY3 (126933644): adenylate cyclase 3 [K08043; EC 4.6.1.1]
ADCY4 (126958798): adenylate cyclase 4 [K08044; EC 4.6.1.1]
ADCY5 (126949094): adenylate cyclase 5 [K08045; EC 4.6.1.1]
ADCY6 (126930150): adenylate cyclase 6 [K08046; EC 4.6.1.1]
ADCY7 (126944901): adenylate cyclase 7 [K08047; EC 4.6.1.1]
ADCY8 (126961343): adenylate cyclase 8 [K08048; EC 4.6.1.1]
ADCY9 (126944580): adenylate cyclase 9 [K08049; EC 4.6.1.1]
PLA2G4C (126943448): cytosolic phospholipase A2 [K16342; EC 3.1.1.4]
PLA2G4A (126950100): cytosolic phospholipase A2 [K16342; EC 3.1.1.4]
PLA2G4D (126959281): cytosolic phospholipase A2 [K16342; EC 3.1.1.4]
PLA2G4F (126959808): cytosolic phospholipase A2 [K16342; EC 3.1.1.4]
PLA2G4E (126959810): cytosolic phospholipase A2 [K16342; EC 3.1.1.4]
PLA2G4B (126959812): cytosolic phospholipase A2 [K16342; EC 3.1.1.4]
PLA2G6 (126963704): 85/88 kDa calcium-independent phospholipase A2 isoform X1 [K16343; EC 3.1.1.4]
PRKCE (126933879): novel protein kinase C epsilon type [K18050; EC 2.7.11.13]
PRKCH (126958963): novel protein kinase C eta type [K18051; EC 2.7.11.13]
PRKCQ (126962914): novel protein kinase C theta type [K18052; EC 2.7.11.13]
PRKCB (126944386): classical protein kinase C beta type [K19662; EC 2.7.11.13]
PRKCG (126943319): classical protein kinase C gamma type [K19663; EC 2.7.11.13]
